Proteasome - Vulcanisaeta moutnovskia
KEGG pathway vmo03050
Organism: Vulcanisaeta moutnovskia (Prokaryotes > Archaea > Thermoproteota > Vulcanisaeta)
Projected from a reference pathway through KEGG orthologs, so not all of it need apply to this organism.
Class: Genetic Information Processing > Folding, sorting and degradation

The proteasome is a protein-destroying apparatus involved in many essential cellular functions, such as regulation of cell cycle, cell differentiation, signal transduction pathways, antigen processing for appropriate immune responses, stress signaling, inflammatory responses, and apoptosis. It is capable of degrading a variety of cellular proteins in a rapid and timely fashion and most substrate proteins are modified by ubiquitin before their degradation by the proteasome. The proteasome is a large protein complex consisting of a proteolytic core called the 20S particle and ancillary factors that regulate its activity in various ways. The most common form is the 26S proteasome containing one 20S core particle and two 19S regulatory particles that enable the proteasome to degrade ubiquitinated proteins by an ATP-dependent mechanism. Another form is the immunoproteasome containing two 11S regulatory particles, PA28 alpha and PA28 beta, which are induced by interferon gamma under the conditions of intensified immune response. Other regulatory particles include PA28 gamma and PA200. Although PA28 gamma also belongs to a family of activators of the 20S proteasome, it is localized within the nucleus and forms a homoheptamer. PA28 gamma has been implicated in the regulation of cell cycle progression and apoptosis. PA200 has been identified as a large nuclear protein that stimulates proteasomal hydrolysis of peptides.

Genes:
* VMUT_1645: Proteasome endopeptidase complex [K03432; EC 3.4.25.1]
* VMUT_0061: Proteasome endopeptidase complex [K03433; EC 3.4.25.1]
* VMUT_0690: Proteasome endopeptidase complex [K03433; EC 3.4.25.1]
